One subsystem of AGORA2 Escherichia fergusonii ATCC 35469, a genome-scale metabolic model of Escherichia fergusonii ATCC 35469, version 2.01: 6 reactions and 9 genes.

1. Choline-TMA lyase, EC 4.3.99.4
   Choline → Acetaldehyde + trimethylamine  (cytosol)

2. Carnityl-CoA dehydratse, EC 4.2.1.149
   L-Carnitinyl-CoA ⇌ crotonobetainyl-CoA + H2O  (cytosol)
   Genes: g.2499.peg.3662

3. 2,3-dihydroxybenzoate adenylate synthase, EC 2.7.7.58
   2,3-Dihydroxybenzoate + ATP + H+ → (2,3-Dihydroxybenzoyl)adenylate + Diphosphate  (cytosol)
   Genes: g.2499.peg.1618

4. Malonate decarboxylase, EC 4.1.1.89
   Malonate + H+ → Acetate + CO2  (cytosol)
   Genes: unknown genes and g.2499.peg.2371 and g.2499.peg.2014 and g.2499.peg.2728 and g.2499.peg.2932 and g.2499.peg.2857

5. NADPH protein-disulfide oxidoreductase
   NADP+ + Protein dithiol ⇌ H+ + NADPH + Protein disulfide  (cytosol)
   Genes: g.2499.peg.3222

6. Peptide-methionine thioredoxin-disulfide S-oxidoreductase
   H2O + Peptide-L-methionine + Oxidized thioredoxin ⇌ Peptide-L-methionine (R)-S-oxide + Reduced thioredoxin  (cytosol)
   Genes: g.2499.peg.124

Genes: g.2499.peg.3662, g.2499.peg.1618, g.2499.peg.2371, g.2499.peg.2014, g.2499.peg.2728, g.2499.peg.2932, g.2499.peg.2857, g.2499.peg.3222, g.2499.peg.124

Subsystem: Others